Steroid biosynthesis - Peribacillus sp. R9-11
KEGG pathway peri00100
Organism: Peribacillus sp. R9-11 (Prokaryotes > Bacteria > Bacilli > Peribacillus)
The steps and any description are KEGG's general ones. This genome's genes are matched to them by orthology.
Class: Metabolism > Lipid metabolism

[Reactions]
- trans,trans-Farnesyl diphosphate => Presqualene diphosphate. 2 trans,trans-Farnesyl diphosphate <=> Diphosphate + Presqualene diphosphate (R00702, EC 2.5.1.21). Catalysed by farnesyl-diphosphate farnesyltransferase: RE409_18455.
- Presqualene diphosphate => Squalene. Presqualene diphosphate + NADPH + H+ <=> Diphosphate + Squalene + NADP+ (R02872, EC 2.5.1.21). Catalysed by farnesyl-diphosphate farnesyltransferase: RE409_18455.
